L-methionine biosynthesis via salvage pathway in Klebsiella aerogenes KCTC 2190

Class: Amino-acid biosynthesis. Proteins placed by automatic annotation (unreviewed entries).

Sub-pathway: S-methyl-5-thio-alpha-D-ribose 1-phosphate from S-methyl-5'-thioadenosine (hydrolase route)
Step 1 of 2: adenosylhomocysteine nucleosidase (EC 3.2.2.9); methylthioadenosine nucleosidase (EC 3.2.2.16). Genes: mtnN (EAE_11595, A0A0H3FRE7)
  S-methyl-5'-thioadenosine + H2O = 5-(methylsulfanyl)-D-ribose + adenine [RHEA:13617]
  S-adenosyl-L-homocysteine + H2O = S-(5-deoxy-D-ribos-5-yl)-L-homocysteine + adenine [RHEA:17805]
  5'-deoxyadenosine + H2O = 5-deoxy-D-ribose + adenine [RHEA:29859]
Step 2 of 2: S-methyl-5-thioribose kinase (EC 2.7.1.100). Genes: mtnK (EAE_13715, A0A0H3FXT5)
  5-(methylsulfanyl)-D-ribose + ATP = 5-(methylsulfanyl)-alpha-D-ribose 1-phosphate + ADP + H(+) [RHEA:22312]

Sub-pathway: L-methionine from S-methyl-5-thio-alpha-D-ribose 1-phosphate
Step 1 of 6: S-methyl-5-thioribose-1-phosphate isomerase (EC 5.3.1.23). Genes: mtnA (EAE_13720, A0A0H3FPY1)
  5-(methylsulfanyl)-alpha-D-ribose 1-phosphate = 5-(methylsulfanyl)-D-ribulose 1-phosphate [RHEA:19989]
  5-deoxy-alpha-D-ribose 1-phosphate = 5-deoxy-D-ribulose 1-phosphate [RHEA:61296]
Step 2 of 6: methylthioribulose 1-phosphate dehydratase (EC 4.2.1.109). Genes: mtnB (EAE_13725, A0A0H3FSN4)
  5-(methylsulfanyl)-D-ribulose 1-phosphate = 5-methylsulfanyl-2,3-dioxopentyl phosphate + H2O [RHEA:15549]
Step 3 of 6: acireductone synthase (EC 3.1.3.77). Genes: mtnC (EAE_13735, A0A0H3FQ36)
  5-methylsulfanyl-2,3-dioxopentyl phosphate + H2O = 1,2-dihydroxy-5-(methylsulfanyl)pent-1-en-3-one + phosphate [RHEA:21700]
Step 5 of 6: acireductone dioxygenase (Fe(2+)-requiring) (EC 1.13.11.54); acireductone dioxygenase (Ni(2+)-requiring) (EC 1.13.11.53). Genes: mtnD (EAE_13730, A0A0H3FTC0)
  1,2-dihydroxy-5-(methylsulfanyl)pent-1-en-3-one + O2 = 4-methylsulfanyl-2-oxobutanoate + formate + 2 H(+) [RHEA:24504]
  1,2-dihydroxy-5-(methylsulfanyl)pent-1-en-3-one + O2 = 3-(methylsulfanyl)propanoate + CO + formate + 2 H(+) [RHEA:14161]
